Carbon fixation in photosynthetic organisms in Sodalis glossinidius str. 'morsitans'
Subsystem of KBase model GCF_000010085.1, a genome-scale metabolic model of Sodalis glossinidius str. 'morsitans'. It holds 3 reactions and 6 genes.
The model file names no subsystems; reactions are grouped by the subsystem or pathway that their identifiers have in BiGG, VMH, KEGG or MetaCyc, so a group may be only a fragment of its pathway.

1. Sedoheptulose 1,7-bisphosphate D-glyceraldehyde-3-phosphate-lyase, EC 4.1.2.-, 4.1.2.13
   Sedoheptulose 1,7-bisphosphate <-> Glycerone-phosphate + D-Erythrose4-phosphate  (cytosol)
   Genes: SGP1_RS18435

2. D-Fructose 6-phosphate:D-glyceraldehyde-3-phosphate glycolaldehyde transferase, EC 2.2.1.1
   D-fructose-6-phosphate + Glyceraldehyde3-phosphate <-> D-Xylulose5-phosphate + D-Erythrose4-phosphate  (cytosol)
   Genes: SGP1_RS18665 and SGP1_RS15585 and SGP1_RS18670

3. D-fructose-6-phosphate D-erythrose-4-phosphate-lyase (adding phosphate; acetyl-phosphate-forming), EC 4.1.2.22
   Phosphate + D-fructose-6-phosphate -> H2O + Acetylphosphate + D-Erythrose4-phosphate  (cytosol)
   Genes: SGP1_RS16795 and SGP1_RS16790

Genes: SGP1_RS18435, SGP1_RS16795, SGP1_RS16790, SGP1_RS18665, SGP1_RS15585, SGP1_RS18670